# Fatty acid biosynthesis - Pseudomonas veronii
KEGG pathway pvr00061
Organism: Pseudomonas veronii (Prokaryotes > Bacteria > other Gammaproteobacteria > Pseudomonas)
Genes are placed on KEGG's reference pathway by orthology. The organism may not use every step.
Class: Metabolism > Lipid metabolism

Fatty acid biosynthesis, elongation (module M00083, complete in this genome):
1) Acetyl-[acyl-carrier protein] + Malonyl-[acyl-carrier protein] => Acetoacetyl-[acp]. Acetyl-[acyl-carrier protein] + Malonyl-[acyl-carrier protein] <=> Acetoacetyl-[acp] + CO2 + Acyl-carrier protein (R04355, EC 2.3.1.179, 2.3.1.41). Catalysed by 3-oxoacyl-[acyl-carrier-protein] synthase I: PverR02_09355, PverR02_02190; 3-oxoacyl-[acyl-carrier-protein] synthase II: PverR02_27120, PverR02_02175, PverR02_23885.
2) Acetoacetyl-[acp] <=> (3R)-3-Hydroxybutanoyl-[acyl-carrier protein]. (3R)-3-Hydroxybutanoyl-[acyl-carrier protein] + NADP+ <=> Acetoacetyl-[acp] + NADPH + H+ (R04533, EC 1.1.1.100). Catalysed by 3-oxoacyl-[acyl-carrier protein] reductase: PverR02_05645, PverR02_03200, PverR02_11655, PverR02_23610, PverR02_17445, PverR02_09835, PverR02_27210, PverR02_02180, fabG (PverR02_23895), PverR02_05640.
3) (3R)-3-Hydroxybutanoyl-[acyl-carrier protein] <=> But-2-enoyl-[acyl-carrier protein]. (3R)-3-Hydroxybutanoyl-[acyl-carrier protein] <=> But-2-enoyl-[acyl-carrier protein] + H2O (R04428, EC 4.2.1.59). Catalysed by 3-hydroxyacyl-[acyl-carrier protein] dehydratase / trans-2-decenoyl-[acyl-carrier protein] isomerase: PverR02_09360; 3-hydroxyacyl-[acyl-carrier-protein] dehydratase: PverR02_06635.
4) But-2-enoyl-[acyl-carrier protein] <=> Butyryl-[acp]. Butyryl-[acp] + NAD+ <=> But-2-enoyl-[acyl-carrier protein] + NADH + H+ (R04429, EC 1.3.1.9). Catalysed by enoyl-[acyl-carrier protein] reductase / trans-2-enoyl-CoA reductase (NAD+): PverR02_08390.
5) Butyryl-[acp] + Malonyl-[acyl-carrier protein] => 3-Oxohexanoyl-[acp]. Butyryl-[acp] + Malonyl-[acyl-carrier protein] <=> 3-Oxohexanoyl-[acp] + CO2 + Acyl-carrier protein (R04952, EC 2.3.1.179, 2.3.1.41). Catalysed by 3-oxoacyl-[acyl-carrier-protein] synthase I: PverR02_09355, PverR02_02190; 3-oxoacyl-[acyl-carrier-protein] synthase II: PverR02_27120, PverR02_02175, PverR02_23885.
6) 3-Oxohexanoyl-[acp] <=> (3R)-3-Hydroxyhexanoyl-[acyl-carrier protein]. (3R)-3-Hydroxyhexanoyl-[acyl-carrier protein] + NADP+ <=> 3-Oxohexanoyl-[acp] + NADPH + H+ (R04953, EC 1.1.1.100). Catalysed by 3-oxoacyl-[acyl-carrier protein] reductase: PverR02_05645, PverR02_03200, PverR02_11655, PverR02_23610, PverR02_17445, PverR02_09835, PverR02_27210, PverR02_02180, fabG, PverR02_05640.
7) (3R)-3-Hydroxyhexanoyl-[acyl-carrier protein] <=> trans-Hex-2-enoyl-[acp]. (3R)-3-Hydroxyhexanoyl-[acyl-carrier protein] <=> trans-Hex-2-enoyl-[acp] + H2O (R04954, EC 4.2.1.59). Catalysed by 3-hydroxyacyl-[acyl-carrier protein] dehydratase / trans-2-decenoyl-[acyl-carrier protein] isomerase: PverR02_09360; 3-hydroxyacyl-[acyl-carrier-protein] dehydratase: PverR02_06635.
8) trans-Hex-2-enoyl-[acp] <=> Hexanoyl-[acp]. Hexanoyl-[acp] + NAD+ <=> trans-Hex-2-enoyl-[acp] + NADH + H+ (R04955, EC 1.3.1.9). Catalysed by enoyl-[acyl-carrier protein] reductase / trans-2-enoyl-CoA reductase (NAD+): PverR02_08390.
9) Hexanoyl-[acp] + Malonyl-[acyl-carrier protein] => 3-Oxooctanoyl-[acp]. Hexanoyl-[acp] + Malonyl-[acyl-carrier protein] <=> 3-Oxooctanoyl-[acp] + CO2 + Acyl-carrier protein (R04957, EC 2.3.1.179, 2.3.1.41). Catalysed by 3-oxoacyl-[acyl-carrier-protein] synthase I: PverR02_09355, PverR02_02190; 3-oxoacyl-[acyl-carrier-protein] synthase II: PverR02_27120, PverR02_02175, PverR02_23885.
10) 3-Oxooctanoyl-[acp] <=> (3R)-3-Hydroxyoctanoyl-[acyl-carrier protein]. (3R)-3-Hydroxyoctanoyl-[acyl-carrier protein] + NADP+ <=> 3-Oxooctanoyl-[acp] + NADPH + H+ (R04536, EC 1.1.1.100). Catalysed by 3-oxoacyl-[acyl-carrier protein] reductase: PverR02_05645, PverR02_03200, PverR02_11655, PverR02_23610, PverR02_17445, PverR02_09835, PverR02_27210, PverR02_02180, fabG, PverR02_05640.
11) (3R)-3-Hydroxyoctanoyl-[acyl-carrier protein] <=> trans-Oct-2-enoyl-[acp]. (3R)-3-Hydroxyoctanoyl-[acyl-carrier protein] <=> trans-Oct-2-enoyl-[acp] + H2O (R04537, EC 4.2.1.59). Catalysed by 3-hydroxyacyl-[acyl-carrier protein] dehydratase / trans-2-decenoyl-[acyl-carrier protein] isomerase: PverR02_09360; 3-hydroxyacyl-[acyl-carrier-protein] dehydratase: PverR02_06635.
12) trans-Oct-2-enoyl-[acp] <=> Octanoyl-[acp]. Octanoyl-[acp] + NAD+ <=> trans-Oct-2-enoyl-[acp] + NADH + H+ (R04958, EC 1.3.1.9). Catalysed by enoyl-[acyl-carrier protein] reductase / trans-2-enoyl-CoA reductase (NAD+): PverR02_08390.
13) Octanoyl-[acp] + Malonyl-[acyl-carrier protein] => 3-Oxodecanoyl-[acp]. Octanoyl-[acp] + Malonyl-[acyl-carrier protein] <=> 3-Oxodecanoyl-[acp] + CO2 + Acyl-carrier protein (R04960, EC 2.3.1.179, 2.3.1.41). Catalysed by 3-oxoacyl-[acyl-carrier-protein] synthase I: PverR02_09355, PverR02_02190; 3-oxoacyl-[acyl-carrier-protein] synthase II: PverR02_27120, PverR02_02175, PverR02_23885.
14) 3-Oxodecanoyl-[acp] <=> (3R)-3-Hydroxydecanoyl-[acyl-carrier protein]. (3R)-3-Hydroxydecanoyl-[acyl-carrier protein] + NADP+ <=> 3-Oxodecanoyl-[acp] + NADPH (R04534, EC 1.1.1.100). Catalysed by 3-oxoacyl-[acyl-carrier protein] reductase: PverR02_05645, PverR02_03200, PverR02_11655, PverR02_23610, PverR02_17445, PverR02_09835, PverR02_27210, PverR02_02180, fabG, PverR02_05640.
15) (3R)-3-Hydroxydecanoyl-[acyl-carrier protein] <=> trans-Dec-2-enoyl-[acp]. (3R)-3-Hydroxydecanoyl-[acyl-carrier protein] <=> trans-Dec-2-enoyl-[acp] + H2O (R04535, EC 4.2.1.59). Catalysed by 3-hydroxyacyl-[acyl-carrier protein] dehydratase / trans-2-decenoyl-[acyl-carrier protein] isomerase: PverR02_09360; 3-hydroxyacyl-[acyl-carrier-protein] dehydratase: PverR02_06635.
16) trans-Dec-2-enoyl-[acp] <=> Decanoyl-[acp]. Decanoyl-[acp] + NAD+ <=> trans-Dec-2-enoyl-[acp] + NADH + H+ (R04961, EC 1.3.1.9). Catalysed by enoyl-[acyl-carrier protein] reductase / trans-2-enoyl-CoA reductase (NAD+): PverR02_08390.
17) Decanoyl-[acp] + Malonyl-[acyl-carrier protein] => 3-Oxododecanoyl-[acp]. Decanoyl-[acp] + Malonyl-[acyl-carrier protein] <=> 3-Oxododecanoyl-[acp] + CO2 + Acyl-carrier protein (R04963, EC 2.3.1.179, 2.3.1.41). Catalysed by 3-oxoacyl-[acyl-carrier-protein] synthase I: PverR02_09355, PverR02_02190; 3-oxoacyl-[acyl-carrier-protein] synthase II: PverR02_27120, PverR02_02175, PverR02_23885.
18) 3-Oxododecanoyl-[acp] <=> (3R)-3-Hydroxydodecanoyl-[acyl-carrier protein]. (3R)-3-Hydroxydodecanoyl-[acyl-carrier protein] + NADP+ <=> 3-Oxododecanoyl-[acp] + NADPH + H+ (R04964, EC 1.1.1.100). Catalysed by 3-oxoacyl-[acyl-carrier protein] reductase: PverR02_05645, PverR02_03200, PverR02_11655, PverR02_23610, PverR02_17445, PverR02_09835, PverR02_27210, PverR02_02180, fabG, PverR02_05640.
19) (3R)-3-Hydroxydodecanoyl-[acyl-carrier protein] <=> trans-Dodec-2-enoyl-[acp]. (3R)-3-Hydroxydodecanoyl-[acyl-carrier protein] <=> trans-Dodec-2-enoyl-[acp] + H2O (R04965, EC 4.2.1.59). Catalysed by 3-hydroxyacyl-[acyl-carrier protein] dehydratase / trans-2-decenoyl-[acyl-carrier protein] isomerase: PverR02_09360; 3-hydroxyacyl-[acyl-carrier-protein] dehydratase: PverR02_06635.
20) trans-Dodec-2-enoyl-[acp] <=> Dodecanoyl-[acyl-carrier protein]. Dodecanoyl-[acyl-carrier protein] + NAD+ <=> trans-Dodec-2-enoyl-[acp] + NADH + H+ (R04724, EC 1.3.1.9). Catalysed by enoyl-[acyl-carrier protein] reductase / trans-2-enoyl-CoA reductase (NAD+): PverR02_08390.
21) Dodecanoyl-[acyl-carrier protein] + Malonyl-[acyl-carrier protein] => 3-Oxotetradecanoyl-[acp]. Dodecanoyl-[acyl-carrier protein] + Malonyl-[acyl-carrier protein] <=> 3-Oxotetradecanoyl-[acp] + CO2 + Acyl-carrier protein (R04726, EC 2.3.1.179, 2.3.1.41). Catalysed by 3-oxoacyl-[acyl-carrier-protein] synthase I: PverR02_09355, PverR02_02190; 3-oxoacyl-[acyl-carrier-protein] synthase II: PverR02_27120, PverR02_02175, PverR02_23885.
22) 3-Oxotetradecanoyl-[acp] <=> (3R)-3-Hydroxytetradecanoyl-[acyl-carrier protein]. (3R)-3-Hydroxytetradecanoyl-[acyl-carrier protein] + NADP+ <=> 3-Oxotetradecanoyl-[acp] + NADPH + H+ (R04566, EC 1.1.1.100). Catalysed by 3-oxoacyl-[acyl-carrier protein] reductase: PverR02_05645, PverR02_03200, PverR02_11655, PverR02_23610, PverR02_17445, PverR02_09835, PverR02_27210, PverR02_02180, fabG, PverR02_05640.
23) (3R)-3-Hydroxytetradecanoyl-[acyl-carrier protein] <=> trans-Tetradec-2-enoyl-[acp]. (3R)-3-Hydroxytetradecanoyl-[acyl-carrier protein] <=> trans-Tetradec-2-enoyl-[acp] + H2O (R04568, EC 4.2.1.59). Catalysed by 3-hydroxyacyl-[acyl-carrier protein] dehydratase / trans-2-decenoyl-[acyl-carrier protein] isomerase: PverR02_09360; 3-hydroxyacyl-[acyl-carrier-protein] dehydratase: PverR02_06635.
24) trans-Tetradec-2-enoyl-[acp] <=> Tetradecanoyl-[acp]. Tetradecanoyl-[acp] + NAD+ <=> trans-Tetradec-2-enoyl-[acp] + NADH + H+ (R04966, EC 1.3.1.9). Catalysed by enoyl-[acyl-carrier protein] reductase / trans-2-enoyl-CoA reductase (NAD+): PverR02_08390.
25) Tetradecanoyl-[acp] + Malonyl-[acyl-carrier protein] => 3-Oxohexadecanoyl-[acp]. Tetradecanoyl-[acp] + Malonyl-[acyl-carrier protein] <=> 3-Oxohexadecanoyl-[acp] + CO2 + Acyl-carrier protein (R04968, EC 2.3.1.179, 2.3.1.41). Catalysed by 3-oxoacyl-[acyl-carrier-protein] synthase I: PverR02_09355, PverR02_02190; 3-oxoacyl-[acyl-carrier-protein] synthase II: PverR02_27120, PverR02_02175, PverR02_23885.
26) 3-Oxohexadecanoyl-[acp] <=> (3R)-3-Hydroxypalmitoyl-[acyl-carrier protein]. (3R)-3-Hydroxypalmitoyl-[acyl-carrier protein] + NADP+ <=> 3-Oxohexadecanoyl-[acp] + NADPH + H+ (R04543, EC 1.1.1.100). Catalysed by 3-oxoacyl-[acyl-carrier protein] reductase: PverR02_05645, PverR02_03200, PverR02_11655, PverR02_23610, PverR02_17445, PverR02_09835, PverR02_27210, PverR02_02180, fabG, PverR02_05640.
27) (3R)-3-Hydroxypalmitoyl-[acyl-carrier protein] <=> trans-Hexadec-2-enoyl-[acp]. (3R)-3-Hydroxypalmitoyl-[acyl-carrier protein] <=> trans-Hexadec-2-enoyl-[acp] + H2O (R04544, EC 4.2.1.59). Catalysed by 3-hydroxyacyl-[acyl-carrier protein] dehydratase / trans-2-decenoyl-[acyl-carrier protein] isomerase: PverR02_09360; 3-hydroxyacyl-[acyl-carrier-protein] dehydratase: PverR02_06635.
28) trans-Hexadec-2-enoyl-[acp] <=> Hexadecanoyl-[acp]. Hexadecanoyl-[acp] + NAD+ <=> trans-Hexadec-2-enoyl-[acp] + NADH + H+ (R04969, EC 1.3.1.9). Catalysed by enoyl-[acyl-carrier protein] reductase / trans-2-enoyl-CoA reductase (NAD+): PverR02_08390.

Fatty acid biosynthesis, initiation (module M00082, complete in this genome):
1) Acetyl-CoA <=> Malonyl-CoA. ATP + Acetyl-CoA + HCO3- <=> ADP + Orthophosphate + Malonyl-CoA (R00742, EC 6.4.1.2). Catalysed by acetyl-CoA carboxylase, biotin carboxylase subunit: PverR02_03105; acetyl-CoA carboxylase carboxyl transferase subunit alpha: PverR02_06660; acetyl-CoA carboxylase carboxyl transferase subunit beta: PverR02_21505; acetyl-CoA carboxylase biotin carboxyl carrier protein: PverR02_03110; acetyl-CoA/propionyl-CoA/long-chain acyl-CoA carboxylase, biotin carboxylase, biotin carboxyl carrier protein: PverR02_16525.
2) Malonyl-CoA => Malonyl-[acyl-carrier protein]. Malonyl-CoA + Acyl-carrier protein <=> CoA + Malonyl-[acyl-carrier protein] (R01626, EC 2.3.1.39). Catalysed by [acyl-carrier-protein] S-malonyltransferase: PverR02_23900.
3) From the substrate of step 1: Acetyl-CoA => Acetyl-[acyl-carrier protein]. Reaction R01624. No gene is listed for this step.
4) Acetyl-[acyl-carrier protein] + Malonyl-[acyl-carrier protein] => Acetoacetyl-[acp]. Reaction R04355 (PverR02_09355, PverR02_02190, PverR02_27120, PverR02_02175, PverR02_23885), as in step 1 of module M00083.
* Alternative to steps 3-4: Acetyl-CoA + Malonyl-[acyl-carrier protein] => Acetoacetyl-[acp]. Acetyl-CoA + Malonyl-[acyl-carrier protein] <=> Acetoacetyl-[acp] + CoA + CO2 (R10707, EC 2.3.1.180). Catalysed by 3-oxoacyl-[acyl-carrier-protein] synthase III: PverR02_08580, PverR02_08595, PverR02_22655.

Further reactions:
* Hexadecanoic acid => Palmitoyl-CoA. ATP + Hexadecanoic acid + CoA <=> AMP + Palmitoyl-CoA + Diphosphate (R01280, EC 6.2.1.3). Catalysed by long-chain-fatty-acid---CoA ligase: PverR02_24525, PverR02_24530, PverR02_17430, PverR02_09395.
* Acyl-[acyl-carrier protein] + Malonyl-[acyl-carrier protein] => 3-Oxoacyl-[acyl-carrier protein]. Acyl-[acyl-carrier protein] + Malonyl-[acyl-carrier protein] <=> 3-Oxoacyl-[acyl-carrier protein] + CO2 + Acyl-carrier protein (R02768, EC 2.3.1.179, 2.3.1.41). Catalysed by 3-oxoacyl-[acyl-carrier-protein] synthase I: PverR02_09355, PverR02_02190; 3-oxoacyl-[acyl-carrier-protein] synthase II: PverR02_27120, PverR02_02175, PverR02_23885.
* 3-Oxoacyl-[acyl-carrier protein] <=> (3R)-3-Hydroxyacyl-[acyl-carrier protein]. (3R)-3-Hydroxyacyl-[acyl-carrier protein] + NADP+ <=> 3-Oxoacyl-[acyl-carrier protein] + NADPH + H+ (R02767, EC 1.1.1.100). Catalysed by 3-oxoacyl-[acyl-carrier protein] reductase: PverR02_05645, PverR02_03200, PverR02_11655, PverR02_23610, PverR02_17445, PverR02_09835, PverR02_27210, PverR02_02180, fabG, PverR02_05640.
* (3R)-3-Hydroxyacyl-[acyl-carrier protein] <=> trans-2,3-Dehydroacyl-[acyl-carrier protein]. (3R)-3-Hydroxyacyl-[acyl-carrier protein] <=> trans-2,3-Dehydroacyl-[acyl-carrier protein] + H2O (R10208, EC 4.2.1.59). Catalysed by 3-hydroxyacyl-[acyl-carrier protein] dehydratase / trans-2-decenoyl-[acyl-carrier protein] isomerase: PverR02_09360; 3-hydroxyacyl-[acyl-carrier-protein] dehydratase: PverR02_06635.
* trans-2,3-Dehydroacyl-[acyl-carrier protein] <=> Acyl-[acyl-carrier protein]. Acyl-[acyl-carrier protein] + NAD+ <=> trans-2,3-Dehydroacyl-[acyl-carrier protein] + NADH + H+ (R01403, EC 1.3.1.9). Catalysed by enoyl-[acyl-carrier protein] reductase / trans-2-enoyl-CoA reductase (NAD+): PverR02_08390.
* Hexadecanoyl-[acp] + Malonyl-[acyl-carrier protein] => 3-Oxostearoyl-[acp]. Hexadecanoyl-[acp] + Malonyl-[acyl-carrier protein] <=> 3-Oxostearoyl-[acp] + Acyl-carrier protein + CO2 (R07762, EC 2.3.1.179, 2.3.1.41). Catalysed by 3-oxoacyl-[acyl-carrier-protein] synthase I: PverR02_09355, PverR02_02190; 3-oxoacyl-[acyl-carrier-protein] synthase II: PverR02_27120, PverR02_02175, PverR02_23885.
* 3-Oxostearoyl-[acp] <=> (3R)-3-Hydroxyoctadecanoyl-[acyl-carrier protein]. 3-Oxostearoyl-[acp] + NADPH + H+ <=> (3R)-3-Hydroxyoctadecanoyl-[acyl-carrier protein] + NADP+ (R07763, EC 1.1.1.100). Catalysed by 3-oxoacyl-[acyl-carrier protein] reductase: PverR02_05645, PverR02_03200, PverR02_11655, PverR02_23610, PverR02_17445, PverR02_09835, PverR02_27210, PverR02_02180, fabG, PverR02_05640.
* (3R)-3-Hydroxyoctadecanoyl-[acyl-carrier protein] <=> (2E)-Octadecenoyl-[acp]. (3R)-3-Hydroxyoctadecanoyl-[acyl-carrier protein] <=> (2E)-Octadecenoyl-[acp] + H2O (R07764, EC 2.3.1.-, 4.2.1.-). Catalysed by 3-hydroxyacyl-[acyl-carrier-protein] dehydratase: PverR02_06635.
* trans-Dec-2-enoyl-[acp] <=> cis-Dec-3-enoyl-[acp] (R07639, EC 5.3.3.14). Catalysed by 3-hydroxyacyl-[acyl-carrier protein] dehydratase / trans-2-decenoyl-[acyl-carrier protein] isomerase: PverR02_09360.
* Long-chain fatty acid => Long-chain acyl-CoA. ATP + Long-chain fatty acid + CoA <=> AMP + Diphosphate + Long-chain acyl-CoA (R00390, EC 6.2.1.3). Catalysed by long-chain-fatty-acid---CoA ligase: PverR02_24525, PverR02_24530, PverR02_17430, PverR02_09395.

Other genes on the map:
* PverR02_08575: hypothetical protein [K02078]
* PverR02_02250: acyl carrier protein [K02078]
* PverR02_02255: acyl carrier protein [K02078]
* PverR02_23890: acyl carrier protein [K02078]
* PverR02_14785: acyl carrier protein [K02078]

Modules complete in this genome:
* beta-Oxidation, acyl-CoA synthesis (M00086)
* Fatty acid biosynthesis, initiation (M00082)
* Fatty acid biosynthesis, elongation (M00083)
